Organism: Deefgea piscis. Proteins placed by automatic annotation (unreviewed entries).

Sub-pathway: protein N(6)-(lipoyl)lysine from octanoyl-[acyl-carrier-protein]
Step 1 of 2: lipoyl(octanoyl) transferase (EC 2.3.1.181). Genes: lipB (HQN60_00295, A0A6M8SXV0)
  octanoyl-[ACP] + L-lysyl-[protein] = N(6)-octanoyl-L-lysyl-[protein] + holo-[ACP] + H(+) [RHEA:17665]
Step 2 of 2: lipoyl synthase (EC 2.8.1.8). Genes: lipA (HQN60_00290, A0A6M8SJS1)
  [[Fe-S] cluster scaffold protein carrying a second [4Fe-4S](2+) cluster] + N(6)-octanoyl-L-lysyl-[protein] + 2 oxidized [2Fe-2S]-[ferredoxin] + 2 S-adenosyl-L-methionine + 4 H(+) = [[Fe-S] cluster scaffold protein] + N(6)-[(R)-dihydrolipoyl]-L-lysyl-[protein] + 4 Fe(3+) + 2 hydrogen sulfide + 2 5'-deoxyadenosine + 2 L-methionine + 2 reduced [2Fe-2S]-[ferredoxin] [RHEA:16585]

Pathway: protein lipoylation via endogenous pathway (protein modification) in Deefgea piscis.
